A KEGG organism pathway
Organism: Akkermansia glycaniphila (Prokaryotes > Bacteria > Verrucomicrobiota > Akkermansia)
The steps and any description are KEGG's general ones. This genome's genes are matched to them by orthology.

Reaction sequence 1 (genes listed for only part of it)
Step 1: Propanoyl-CoA => (S)-Methylmalonyl-CoA. Reaction R01859. No gene is listed for this step.
Step 2: (S)-Methylmalonyl-CoA <=> (R)-Methylmalonyl-CoA. (R)-Methylmalonyl-CoA <=> (S)-Methylmalonyl-CoA (R02765, EC 5.1.99.1). Catalysed by methylmalonyl-CoA/ethylmalonyl-CoA epimerase: PYTT_0606.
Step 3: (R)-Methylmalonyl-CoA <=> Succinyl-CoA (R00833, EC 5.4.99.2). Catalysed by methylmalonyl-CoA mutase: PYTT_1455, PYTT_1456.

Further reactions
Propanoyl phosphate <=> Propanoyl-CoA. Propanoyl-CoA + Orthophosphate <=> Propanoyl phosphate + CoA (R00921, EC 2.3.1.8). Catalysed by phosphate acetyltransferase: PYTT_1198.
Enzyme N6-(dihydrolipoyl)lysine => Enzyme N6-(lipoyl)lysine. Enzyme N6-(dihydrolipoyl)lysine + NAD+ <=> Enzyme N6-(lipoyl)lysine + NADH + H+ (R07618, EC 1.8.1.4). Catalysed by dihydrolipoyl dehydrogenase: PYTT_2317.
Succinate <=> Succinyl-CoA. ATP + Succinate + CoA <=> ADP + Orthophosphate + Succinyl-CoA (R00405, EC 6.2.1.5). Catalysed by succinyl-CoA synthetase alpha subunit: PYTT_0797; succinyl-CoA synthetase beta subunit: PYTT_0798.

Name of this pathway: Propanoate metabolism - Akkermansia glycaniphila
KEGG pathway agl00640
Class: Metabolism > Carbohydrate metabolism
